# Ascorbate and aldarate metabolism - Hymenobacter nivis
KEGG pathway hnv00053
Organism: Hymenobacter nivis (Prokaryotes > Bacteria > Bacteroidota > Hymenobacter)
The steps and any description are KEGG's general ones. This genome's genes are matched to them by orthology.
Only part of this genome's gene assignments is listed here.
Class: Metabolism > Carbohydrate metabolism

Reactions:
* UDP-glucose => UDP-glucuronate. UDP-glucose + H2O + 2 NAD+ <=> UDP-glucuronate + 2 NADH + 2 H+ (R00286, EC 1.1.1.22). Catalysed by UDPglucose 6-dehydrogenase: DDQ68_20240.
* D-Glucuronolactone <=> D-Glucarate. D-Glucuronolactone + NAD+ + 2 H2O <=> D-Glucarate + NADH + H+ (R02957, EC 1.2.1.3). Catalysed by aldehyde dehydrogenase (NAD+): DDQ68_17815.
* 2,5-Dioxopentanoate <=> 2-Oxoglutarate. 2,5-Dioxopentanoate + NADP+ + H2O <=> 2-Oxoglutarate + NADPH + H+ (R00264, EC 1.2.1.3). Catalysed by aldehyde dehydrogenase (NAD+): DDQ68_17815.
